AGORA2 Bifidobacterium pseudocatenulatum ERR1204070: Folate metabolism
Organism: Bifidobacterium pseudocatenulatum ERR1204070
20 reactions and 11 genes.

- chorismate + L-glutamine -> 4-amino-4-deoxychorismate + L-glutamate in the cytosol. 4-amino-4-deoxychorismate synthase (EC 2.6.1.85), encoded by ERR1204070.contigs.RAST.CDS.1253.
- ATP + Dihydropteroate + L-glutamate -> ADP + 7,8-Dihydrofolate + H+ + phosphate in the cytosol. dihydrofolate synthase (EC 6.3.2.12), encoded by ERR1204070.contigs.RAST.CDS.1400 and ERR1204070.contigs.RAST.CDS.1400.
- 7,8-Dihydrofolate + NADP+ <-> Folate + NADPH in the cytosol. dihydrofolate reductase (EC 1.5.1.3), encoded by ERR1204070.contigs.RAST.CDS.842.
- 7,8-Dihydrofolate + H+ + NADPH <-> NADP+ + 5,6,7,8-Tetrahydrofolate in the cytosol. Dihydrofolate Reductase (EC 1.5.1.3), encoded by ERR1204070.contigs.RAST.CDS.842.
- ATP + L-glutamate + 5,6,7,8-Tetrahydrofolate -> ADP + H+ + phosphate + Tetrahydrofolyl-[Glu](2) in the cytosol. TetrahydrofolateL-glutamate gamma-ligase (ADP-forming) (EC 6.3.2.17), encoded by ERR1204070.contigs.RAST.CDS.1400 and ERR1204070.contigs.RAST.CDS.1400.
- ATP + Formate + 5,6,7,8-Tetrahydrofolate -> 10-Formyltetrahydrofolate + ADP + phosphate in the cytosol. Formate-Tetrahydrofolate Ligase (EC 6.3.2.17), encoded by ERR1204070.contigs.RAST.CDS.1083.
- 10-Formyltetrahydrofolate + ATP + 4 L-glutamate -> 10-formyltetrahydrofolate-[Glu](5) + ADP + 3 H2O + H+ + phosphate in the cytosol. Folylpolyglutamate Synthetase (10Fthf) (EC 6.3.2.17), encoded by ERR1204070.contigs.RAST.CDS.1400 and ERR1204070.contigs.RAST.CDS.1400.
- H2O + 5,10-Methenyltetrahydrofolate <-> 10-Formyltetrahydrofolate + H+ in the cytosol. Methenyltetrahydrofolate Cyclohydrolase (EC 3.5.4.9), encoded by ERR1204070.contigs.RAST.CDS.1083 or (ERR1204070.contigs.RAST.CDS.737 and ERR1204070.contigs.RAST.CDS.737).
- 7,8-dihydroneopterin 3-triphosphate(4-) + 3 H2O -> Dihydroneopterin + 2 H+ + 3 phosphate in the cytosol. alkaline phosphatase (Dihydroneopterin) (EC 3.1.3.1), encoded by ERR1204070.contigs.RAST.CDS.74.
- Dihydroneopterin -> 2-Amino-4-hydroxy-6-hydroxymethyl-7,8-dihydropteridine + glycolaldehyde in the cytosol. dihydroneopterin aldolase (EC 4.1.2.25), encoded by ERR1204070.contigs.RAST.CDS.818.
- 2-Amino-4-hydroxy-6-hydroxymethyl-7,8-dihydropteridine + 4-Aminobenzoate -> Dihydropteroate + H2O in the cytosol. dihydropteroate synthase (EC 2.5.1.15), encoded by ERR1204070.contigs.RAST.CDS.819.
- 2-Amino-4-hydroxy-6-hydroxymethyl-7,8-dihydropteridine + ATP -> 2-Amino-4-hydroxy-6-hydroxymethyl-7,8-dihydropteridine diphosphate + AMP + H+ in the cytosol. 2-amino-4-hydroxy-6-hydroxymethyldihydropteridine diphosphokinase (EC 2.7.6.3), encoded by ERR1204070.contigs.RAST.CDS.818.
- 2-Amino-4-hydroxy-6-hydroxymethyl-7,8-dihydropteridine diphosphate + 4-Aminobenzoate -> Dihydropteroate + Diphosphate in the cytosol. dihydropteroate synthase (EC 2.5.1.15), encoded by ERR1204070.contigs.RAST.CDS.819.
- 5-formyltetrahydrofolate(2-) + ATP -> ADP + 5,10-Methenyltetrahydrofolate + phosphate in the cytosol. 5-Formethyltetrahydrofolate Cyclo-Ligase (EC 6.3.3.2), encoded by ERR1204070.contigs.RAST.CDS.954.
- 5,10-Methylenetetrahydrofolate + NADP+ <-> 5,10-Methenyltetrahydrofolate + NADPH in the cytosol. Methylenetetrahydrofolate Dehydrogenase (NADP) (EC 1.5.1.5), encoded by ERR1204070.contigs.RAST.CDS.737 and ERR1204070.contigs.RAST.CDS.737.
- 5-Methyltetrahydrofolate + NADP+ <-> 2 H+ + 5,10-Methylenetetrahydrofolate + NADPH in the cytosol. methylenetetrahydrofolate reductase NADPH2 (EC 1.5.1.20), encoded by ERR1204070.contigs.RAST.CDS.1744.
- GTP + H2O -> Formamidopyrimidine nucleoside triphosphate in the cytosol. GTP 7, 8-8, 9-Dihydrolase (EC 3.5.4.16), encoded by ERR1204070.contigs.RAST.CDS.820.
- Formamidopyrimidine nucleoside triphosphate + H2O -> 2,5-Diaminopyrimidine nucleoside triphosphate + Formate + H+ in the cytosol. Formamidopyrimidine Nucleoside Triphosphate 7, 8-8, 9-Dihydrolase (EC 3.5.4.16), encoded by ERR1204070.contigs.RAST.CDS.820.
- 2,5-Diaminopyrimidine nucleoside triphosphate -> 2,5-Diamino-6-(5-triphosphoryl-3,4-trihydroxy-2-oxopentyl)- amino-4-oxopyrimidine in the cytosol. GTP 7, 8-8, 9-Dihydrolase (EC 3.5.4.16), encoded by ERR1204070.contigs.RAST.CDS.820.
- 7,8-dihydroneopterin 3-triphosphate(4-) + H2O -> 2,5-Diamino-6-(5-triphosphoryl-3,4-trihydroxy-2-oxopentyl)- amino-4-oxopyrimidine in the cytosol. 2-Amino-4-Hydroxy-6- (Erythro-1, 2, 3-Trihydroxypropyl) Dihydropteridine Triphosphate 7, 8-8, 9-Dihydrolase (EC 3.5.4.16), encoded by ERR1204070.contigs.RAST.CDS.820.